Pathway: Phosphotransferase system (PTS) - Ferrimonas lipolytica
KEGG pathway fes02060
Organism: Ferrimonas lipolytica (Prokaryotes > Bacteria > other Gammaproteobacteria > Ferrimonas)
Derived from the reference map by orthology, which does not show that the pathway is active here.
Class: Environmental Information Processing > Membrane transport

The phosphoenolpyruvate (PEP)-dependent phosphotransferase system (PTS) is a major mechanism used by bacteria for uptake of carbohydrates, particularly hexoses, hexitols, and disaccharides, where the source of energy is from PEP. The PTS consists of two general components, enzyme I (EI) and histidine phosphocarrier protein (HPr), and of membrane-bound sugar specific permeases (enzymes II). Each enzyme II (EII) complex consists of one or two hydrophobic integral membrane domains (domains C and D) and two hydrophilic domains (domains A and B). EII complexes may exist as distinct proteins or as a single multidomain protein. The PTS catalyzes the uptake of carbohydrates and their conversion into their respective phosphoesters during transport. There are four successive phosphoryl transfers in the PTS. Initial autophosphorylation of EI, using PEP as a substrate, is followed by transfer of the phosphoryl group from EI to HPr. EIIA catalyzes the self-phosphoryl transfer from HPr after which the phosphoryl group is transferred to histidine or cysteine residues of EIIB. The sugar is transported through the membrane-bound EIIC and is phosphorylated by the appropriate sugar-specific EIIB.

Interactions and regulation (reference wiring, genes placed by orthology)
Key: -> activation, -| inhibition, => induced expression, =| repressed expression, --- binding, -+- dissociation, ..> indirect effect, -/- lost interaction, ... state change.
D-Glucose is linked to the complex of crr + HER31_11210 [ptsG] (relation type not given)
The complex of crr + HER31_11210 [ptsG] is linked to D-Glucose 6-phosphate (relation type not given)
HER31_08330 [ptsH] -> the complex of crr + HER31_11210 [ptsG]; crr (phosphorylation)
crr is linked to Maltose 6'-phosphate/D-Glucose 6-phosphate (relation type not given)
crr is linked to Arbutin 6-phosphate/Salicin 6-phosphate/6-Phospho-beta-D-glucosyl-(1,4)-D-glucose (relation type not given)
crr is linked to N-Acetylmuramic acid 6-phosphate (relation type not given)
crr is linked to alpha,alpha'-Trehalose 6-phosphate (relation type not given)
Maltose/D-Glucose is linked to crr (relation type not given)
ptsP -> HER31_13930 [ptsO] (phosphorylation)
HER31_13930 [ptsO] -> ptsN (phosphorylation)
Arbutin/Salicin/Cellobiose is linked to crr (relation type not given)
Nitrogen is linked to ptsN (relation type not given)
alpha,alpha-Trehalose is linked to crr (relation type not given)
N-Acetylmuramate is linked to crr (relation type not given)

Genes
HER31_08330: HPr family phosphocarrier protein [K02784]
crr (HER31_08335): PTS glucose transporter subunit IIA [K02777; EC 2.7.1.-]
HER31_11210: PTS transporter subunit EIIC [K02779; EC 2.7.1.199]
ptsP (HER31_11810): phosphoenolpyruvate--protein phosphotransferase [K08484; EC 2.7.3.9]
HER31_13930: HPr family phosphocarrier protein [K08485]
ptsN (HER31_13920): PTS IIA-like nitrogen regulatory protein PtsN [K02806; EC 2.7.1.-]
